Pathway: Peroxisome - Chthonomonas calidirosea
KEGG pathway ccz04146
Organism: Chthonomonas calidirosea (Prokaryotes > Bacteria > Armatimonadota > Chthonomonas)
Projected from a reference pathway through KEGG orthologs, so not all of it need apply to this organism.
Class: Cellular Processes > Transport and catabolism

Peroxisomes are essential organelles that play a key role in redox signalling and lipid homeostasis. They contribute to many crucial metabolic processes such as fatty acid oxidation, biosynthesis of ether lipids and free radical detoxification. The biogenesis of peroxisomes starts with the early peroxins PEX3, PEX16 and PEX19 and proceeds via several steps. The import of membrane proteins into peroxisomes needs PEX19 for recognition, targeting and insertion via docking at PEX3. Matrix proteins in the cytosol are recognized by peroxisomal targeting signals (PTS) and transported to the docking complex at the peroxisomal membrane. Peroxisomes' deficiencies lead to severe and often fatal inherited peroxisomal disorders (PD). PDs are usually classified in two groups. The first group is disorders of peroxisome biogenesis which include Zellweger syndrome, and the second group is single peroxisomal enzyme deficiencies.

[Genes]
CCALI_00336: Long-chain acyl-CoA synthetases (AMP-forming) [K01897; EC 6.2.1.3]
CCALI_01176: Acyl-CoA synthetases (AMP-forming)/AMP-acid ligases II [K01897; EC 6.2.1.3]
CCALI_01952: Acyl-CoA synthetases (AMP-forming)/AMP-acid ligases II [K01897; EC 6.2.1.3]
CCALI_00465: alanine-glyoxylate aminotransferase apoenzyme [K00830; EC 2.6.1.44, 2.6.1.45, 2.6.1.51]
CCALI_01438: hydroxymethylglutaryl-CoA lyase [K01640; EC 4.1.3.4]
CCALI_02206: Catalase [K03781; EC 1.11.1.6]
CCALI_01521: Superoxide dismutase [K04564; EC 1.15.1.1]
